MapMan bin: Secondary metabolism > phenolics > flavonoid biosynthesis > polyketide/acetate pathway > acetyl-CoA carboxylase (ACC)
Species: Fragaria vesca
Database: MapMan bin assignment (PLAZA 5.0)
Identifier: 9.2.2.1.4
Parent bin: Secondary metabolism > phenolics > flavonoid biosynthesis > polyketide/acetate pathway

Genes assigned to this bin (1):
- FvH4_5g38000
